A KEGG organism pathway
Organism: Vigna unguiculata (cowpea) (Eukaryotes > Plants > Eudicots > Pea family)
Genes are placed on KEGG's reference pathway by orthology. The organism may not use every step.

Reactions
- trans-2,3-Dehydroacyl-CoA => Acyl-CoA. Acyl-CoA + NADP+ <=> trans-2,3-Dehydroacyl-CoA + NADPH + H+ (R07162, EC 1.3.1.38). Catalysed by mitochondrial enoyl-[acyl-carrier protein] reductase / trans-2-enoyl-CoA reductase: 114183423.
- trans-Hex-2-enoyl-CoA => Hexanoyl-CoA. trans-Hex-2-enoyl-CoA + NADPH + H+ <=> Hexanoyl-CoA + NADP+ (R06985, EC 1.3.1.38). Catalysed by mitochondrial enoyl-[acyl-carrier protein] reductase / trans-2-enoyl-CoA reductase: 114183423.
- trans-Oct-2-enoyl-CoA => Octanoyl-CoA. Octanoyl-CoA + NADP+ <=> trans-Oct-2-enoyl-CoA + NADPH + H+ (R03776, EC 1.3.1.38). Catalysed by mitochondrial enoyl-[acyl-carrier protein] reductase / trans-2-enoyl-CoA reductase: 114183423.
- trans-Dec-2-enoyl-CoA => Decanoyl-CoA. Decanoyl-CoA + NADP+ <=> trans-Dec-2-enoyl-CoA + NADPH + H+ (R04753, EC 1.3.1.38). Catalysed by mitochondrial enoyl-[acyl-carrier protein] reductase / trans-2-enoyl-CoA reductase: 114183423.
- 2-trans-Dodecenoyl-CoA => Lauroyl-CoA. Lauroyl-CoA + NADP+ <=> 2-trans-Dodecenoyl-CoA + NADPH + H+ (R03856, EC 1.3.1.38). Catalysed by mitochondrial enoyl-[acyl-carrier protein] reductase / trans-2-enoyl-CoA reductase: 114183423.
- trans-Tetradec-2-enoyl-CoA => Tetradecanoyl-CoA. Tetradecanoyl-CoA + NADP+ <=> trans-Tetradec-2-enoyl-CoA + NADPH + H+ (R03989, EC 1.3.1.38). Catalysed by mitochondrial enoyl-[acyl-carrier protein] reductase / trans-2-enoyl-CoA reductase: 114183423.
- trans-Hexadec-2-enoyl-CoA => Palmitoyl-CoA. Palmitoyl-CoA + NADP+ <=> trans-Hexadec-2-enoyl-CoA + NADPH + H+ (R01278, EC 1.3.1.38). Catalysed by mitochondrial enoyl-[acyl-carrier protein] reductase / trans-2-enoyl-CoA reductase: 114183423.
- Palmitoyl-CoA => Hexadecanoic acid. Palmitoyl-CoA + H2O <=> CoA + Hexadecanoic acid (R01274, EC 3.1.2.2, 3.1.2.22). Catalysed by acyl-coenzyme A thioesterase 1/2/4: 114166354, 114186200; palmitoyl-protein thioesterase: 114173446.
- Malonyl-CoA + Very-long-chain acyl-CoA => Very-long-chain 3-oxoacyl-CoA. Very-long-chain acyl-CoA + Malonyl-CoA <=> Very-long-chain 3-oxoacyl-CoA + CO2 + CoA (R10825, EC 2.3.1.199). Catalysed by 3-ketoacyl-CoA synthase: 114163245, 114163972, 114164069, KCS21 (114164645), KCS3 (114168995), 114169318, 114178266, 114181562, 114184116, KCS7 (114188635), 114189075, 114189901, 114190894, 114191811, 114191865, 114192220, 114192473, KCS4 (114193995), KCS10 (114195840).
- Very-long-chain 3-oxoacyl-CoA => Very-long-chain (3R)-3-hydroxyacyl-CoA. Very-long-chain (3R)-3-hydroxyacyl-CoA + NADP+ <=> Very-long-chain 3-oxoacyl-CoA + NADPH + H+ (R10826, EC 1.1.1.330). Catalysed by 17beta-estradiol 17-dehydrogenase / very-long-chain 3-oxoacyl-CoA reductase: KCR2 (114179196), 114191327.
- Very-long-chain (3R)-3-hydroxyacyl-CoA => Very-long-chain trans-2,3-dehydroacyl-CoA. Very-long-chain (3R)-3-hydroxyacyl-CoA <=> Very-long-chain trans-2,3-dehydroacyl-CoA + H2O (R10827, EC 4.2.1.134). Catalysed by very-long-chain (3R)-3-hydroxyacyl-CoA dehydratase: 114168881, 114171090, PAS2 (114176749).
- Very-long-chain trans-2,3-dehydroacyl-CoA => Long-chain acyl-CoA. Very-long-chain acyl-CoA + NADP+ <=> Very-long-chain trans-2,3-dehydroacyl-CoA + NADPH + H+ (R10828, EC 1.3.1.93). Catalysed by very-long-chain enoyl-CoA reductase: CER10 (114195412).
- Long-chain acyl-CoA => Long-chain fatty acid. Long-chain acyl-CoA + H2O <=> Long-chain fatty acid + CoA (R09450, EC 3.1.2.2). Catalysed by acyl-coenzyme A thioesterase 1/2/4: 114166354, 114186200.

The pathway described above: Fatty acid elongation - Vigna unguiculata (cowpea)
KEGG pathway vun00062
Class: Metabolism > Lipid metabolism

Modules complete in this genome
- Fatty acid elongation in endoplasmic reticulum (M00415)
